A KEGG organism pathway
Organism: Leptolyngbya boryana (Prokaryotes > Bacteria > Cyanobacteriota > Leptolyngbya)
The steps and any description are KEGG's general ones. This genome's genes are matched to them by orthology.

Reactions:
  Isopenicillin N <=> Penicillin N (R04147, EC 5.1.1.17). Catalysed by isopenicillin-N epimerase: LBWT_6690.
  Penicillin => Penicilloic acid. Penicillin + H2O <=> Penicilloic acid (R06363, EC 3.5.2.6). Catalysed by beta-lactamase class A: LBWT_53600.

The pathway described above: Penicillin and cephalosporin biosynthesis - Leptolyngbya boryana
KEGG pathway lbo00311
Class: Metabolism > Biosynthesis of other secondary metabolites

Penicillins (Penams) and cephalosporins (cephems) are beta-lactam antibiotics containing 6-aminopenicillanate (6-APA) and 7-aminocephalosporanate (7-ACA) nuclei, respectively. 6-APA and 7-ACA are key intermediates for a variety of semisynthetic penicillin and cephalosporin derivatives. Penicillins are produced only by fungi, while cephalosporins (including cephamycins) are produced by fungi and bacteria. Both antibiotics are synthesized from L-2-aminoadipate, L-cysteine and L-valine through a common pathway. It starts with the condensation of these three amino acids by the non-ribosomal peptide synthetase to form the tripeptide delta-(L-2-aminoadipyl)-L-cysteinyl-D-valine (ACV). The linear ACV tripeptide is then converted to bicyclic isopenicillin N by isopenicillin N synthase, in which the beta-lactam ring is formed. Isopenicillin N is the branch point of penicillin and cephalosporin pathways.
